Valine, leucine and isoleucine biosynthesis - Sulfurospirillum multivorans
KEGG pathway smul00290
Organism: Sulfurospirillum multivorans (Prokaryotes > Bacteria > Campylobacterota > Sulfurospirillum)
Derived from the reference map by orthology, which does not show that the pathway is active here.
Class: Metabolism > Amino acid metabolism

Valine/isoleucine biosynthesis, pyruvate => valine / 2-oxobutanoate => isoleucine (module M00019, complete in this genome)
1. Pyruvate => (S)-2-Acetolactate. (S)-2-Acetolactate + CO2 <=> 2 Pyruvate (R00226, EC 2.2.1.6). Catalysed by acetolactate synthase I/II/III large subunit: ilvI (SMUL_1643); acetolactate synthase I/III small subunit: ilvH (SMUL_1644).
2. (S)-2-Acetolactate <=> 3-Hydroxy-3-methyl-2-oxobutanoic acid (R05071, EC 1.1.1.86). Catalysed by ketol-acid reductoisomerase: ilvC (SMUL_1103).
3. 3-Hydroxy-3-methyl-2-oxobutanoic acid <=> (R)-2,3-Dihydroxy-3-methylbutanoate. (R)-2,3-Dihydroxy-3-methylbutanoate + NADP+ <=> 3-Hydroxy-3-methyl-2-oxobutanoic acid + NADPH + H+ (R04440, EC 1.1.1.86). Catalysed by ketol-acid reductoisomerase: ilvC.
Alternative to steps 2-3: (S)-2-Acetolactate => (R)-2,3-Dihydroxy-3-methylbutanoate. (R)-2,3-Dihydroxy-3-methylbutanoate + NADP+ <=> (S)-2-Acetolactate + NADPH + H+ (R04439, EC 1.1.1.86). Catalysed by ketol-acid reductoisomerase: ilvC.
4. (R)-2,3-Dihydroxy-3-methylbutanoate => 3-Methyl-2-oxobutanoic acid. (R)-2,3-Dihydroxy-3-methylbutanoate <=> 3-Methyl-2-oxobutanoic acid + H2O (R04441, EC 4.2.1.9). Catalysed by dihydroxy-acid dehydratase: ilvD (SMUL_0089).
5. 3-Methyl-2-oxobutanoic acid => L-Valine. L-Valine + 2-Oxoglutarate <=> 3-Methyl-2-oxobutanoic acid + L-Glutamate (R01214, EC 2.6.1.42). Catalysed by branched-chain amino acid aminotransferase: ilvE (SMUL_0241).
6. New starting compound: 2-Oxobutanoate => (S)-2-Aceto-2-hydroxybutanoate. Pyruvate + 2-Oxobutanoate <=> (S)-2-Aceto-2-hydroxybutanoate + CO2 (R08648, EC 2.2.1.6). Catalysed by acetolactate synthase I/II/III large subunit: ilvI; acetolactate synthase I/III small subunit: ilvH.
7. (S)-2-Aceto-2-hydroxybutanoate <=> (R)-3-Hydroxy-3-methyl-2-oxopentanoate (R05069, EC 1.1.1.86). Catalysed by ketol-acid reductoisomerase: ilvC.
8. (R)-3-Hydroxy-3-methyl-2-oxopentanoate <=> (R)-2,3-Dihydroxy-3-methylpentanoate. (R)-2,3-Dihydroxy-3-methylpentanoate + NADP+ <=> (R)-3-Hydroxy-3-methyl-2-oxopentanoate + NADPH + H+ (R05068, EC 1.1.1.86). Catalysed by ketol-acid reductoisomerase: ilvC.
9. (R)-2,3-Dihydroxy-3-methylpentanoate => (S)-3-Methyl-2-oxopentanoic acid. (R)-2,3-Dihydroxy-3-methylpentanoate <=> (S)-3-Methyl-2-oxopentanoic acid + H2O (R05070, EC 4.2.1.9). Catalysed by dihydroxy-acid dehydratase: ilvD.
10. (S)-3-Methyl-2-oxopentanoic acid => L-Isoleucine. L-Isoleucine + 2-Oxoglutarate <=> (S)-3-Methyl-2-oxopentanoic acid + L-Glutamate (R02199, EC 2.6.1.42). Catalysed by branched-chain amino acid aminotransferase: ilvE.

Leucine biosynthesis, 2-oxoisovalerate => 2-oxoisocaproate (module M00432, complete in this genome)
1. 3-Methyl-2-oxobutanoic acid + Acetyl-CoA => alpha-Isopropylmalate. alpha-Isopropylmalate + CoA <=> Acetyl-CoA + 3-Methyl-2-oxobutanoic acid + H2O (R01213, EC 2.3.3.13). Catalysed by 2-isopropylmalate synthase: leuA (SMUL_0973), SMUL_2455.
2. alpha-Isopropylmalate <=> (2R,3S)-3-Isopropylmalate. alpha-Isopropylmalate <=> 2-Isopropylmaleate + H2O (R03968, EC 4.2.1.33). Catalysed by 3-isopropylmalate/(R)-2-methylmalate dehydratase large subunit: leuC1 (SMUL_0018), leuC2 (SMUL_3228); 3-isopropylmalate/(R)-2-methylmalate dehydratase small subunit: leuD1 (SMUL_0019), leuD2 (SMUL_2157). Then: (2R,3S)-3-Isopropylmalate <=> 2-Isopropylmaleate + H2O (R04001, EC 4.2.1.33). Catalysed by 3-isopropylmalate/(R)-2-methylmalate dehydratase large subunit: leuC1, leuC2; 3-isopropylmalate/(R)-2-methylmalate dehydratase small subunit: leuD1, leuD2.
3. (2R,3S)-3-Isopropylmalate => 4-Methyl-2-oxopentanoate. (2R,3S)-3-Isopropylmalate + NAD+ <=> (2S)-2-Isopropyl-3-oxosuccinate + NADH + H+ (R04426, EC 1.1.1.85). Catalysed by 3-isopropylmalate dehydrogenase: leuB (SMUL_2156). Then: 4-Methyl-2-oxopentanoate + CO2 <=> (2S)-2-Isopropyl-3-oxosuccinate (R01652). Non-enzymatic.

Isoleucine biosynthesis, pyruvate => 2-oxobutanoate (module M00535, partly present)
1. Pyruvate => (R)-2-Methylmalate. Reaction R07399. No gene is listed for this step.
2. (R)-2-Methylmalate => 2-Methylmaleate. (R)-2-Methylmalate <=> 2-Methylmaleate + H2O (R03896, EC 4.2.1.35). Catalysed by 3-isopropylmalate/(R)-2-methylmalate dehydratase large subunit: leuC1, leuC2; 3-isopropylmalate/(R)-2-methylmalate dehydratase small subunit: leuD1, leuD2.
3. 2-Methylmaleate => D-erythro-3-Methylmalate. 2-Methylmaleate + H2O <=> D-erythro-3-Methylmalate (R03898, EC 4.2.1.35). Catalysed by 3-isopropylmalate/(R)-2-methylmalate dehydratase large subunit: leuC1, leuC2; 3-isopropylmalate/(R)-2-methylmalate dehydratase small subunit: leuD1, leuD2.
4. D-erythro-3-Methylmalate => 2-Oxobutanoate. 2-Oxobutanoate + CO2 + NADH + H+ <=> D-erythro-3-Methylmalate + NAD+ (R00994, EC 1.1.1.85). Catalysed by 3-isopropylmalate dehydrogenase: leuB.

Further reactions
L-Threonine => 2-Oxobutanoate. L-Threonine <=> 2-Oxobutanoate + Ammonia (R00996, EC 4.3.1.19). Catalysed by threonine dehydratase: tdcB (SMUL_1610).
L-Leucine <=> 4-Methyl-2-oxopentanoate. L-Leucine + 2-Oxoglutarate <=> 4-Methyl-2-oxopentanoate + L-Glutamate (R01090, EC 2.6.1.42). Catalysed by branched-chain amino acid aminotransferase: ilvE.

Modules complete in this genome
Valine/isoleucine biosynthesis, pyruvate => valine / 2-oxobutanoate => isoleucine (M00019)
Isoleucine biosynthesis, threonine => 2-oxobutanoate => isoleucine (M00570)
Leucine biosynthesis, 2-oxoisovalerate => 2-oxoisocaproate (M00432)
